Hydrogen sulfide biosynthesis in Candidatus Synechococcus spongiarum LMB bulk15M

Class: Sulfur metabolism. Proteins placed by automatic annotation (unreviewed entries).

Sub-pathway: sulfite from sulfate
Step 2 of 3: adenylyl-sulfate kinase (EC 2.7.1.25). Genes: cysC (BV61_06235, A0A1T1CG39)
  adenosine 5'-phosphosulfate + ATP = 3'-phosphoadenylyl sulfate + ADP + H(+) [RHEA:24152]
